Organism: Glycine max
Source: PlantGSEA

Genes (47):
Glyma01g06450, Glyma01g08200, Glyma01g24430, Glyma01g34270, Glyma02g01040, Glyma02g07190, Glyma02g08790, Glyma02g12460, Glyma03g02930, Glyma03g12460, Glyma03g27410, Glyma03g27420, Glyma03g40200, Glyma03g42100, Glyma04g01720, Glyma04g37560, Glyma05g38360, Glyma06g01810, Glyma06g30610, Glyma07g30380, Glyma07g35420, Glyma08g01290, Glyma08g06860, Glyma09g40600, Glyma09g41790,
Glyma10g27850, Glyma10g35270, Glyma10g36730, Glyma11g08760, Glyma11g10180, Glyma12g02500, Glyma13g23230, Glyma16g05670, Glyma16g26140, Glyma16g27910, Glyma17g11600, Glyma18g45240, Glyma19g27160, Glyma19g30360, Glyma19g30370, Glyma19g30380, Glyma19g42780, Glyma20g00710, Glyma20g03770, Glyma20g17630, Glyma20g30860, Glyma20g32280

Set: DHHC_(Zn)
DHHC (Zn) Transcription Factor Gene Family
